Pathway: Fatty acid biosynthesis - Rhinolophus ferrumequinum (greater horseshoe bat)
KEGG pathway rfq00061
Organism: Rhinolophus ferrumequinum (greater horseshoe bat) (Eukaryotes > Animals > Mammals > Chiroptera)
Projected from a reference pathway through KEGG orthologs, so not all of it need apply to this organism.
Class: Metabolism > Lipid metabolism

## Fatty acid biosynthesis, elongation (module M00083, complete in this genome)
1. Acetyl-[acyl-carrier protein] + Malonyl-[acyl-carrier protein] => Acetoacetyl-[acp]. Acetyl-[acyl-carrier protein] + Malonyl-[acyl-carrier protein] <=> Acetoacetyl-[acp] + CO2 + Acyl-carrier protein (R04355, EC 2.3.1.179, 2.3.1.85). Catalysed by fatty acid synthase, animal type: FASN (117013046); 3-oxoacyl-[acyl-carrier-protein] synthase II: OXSM (117036935).
2. Acetoacetyl-[acp] <=> (3R)-3-Hydroxybutanoyl-[acyl-carrier protein]. (3R)-3-Hydroxybutanoyl-[acyl-carrier protein] + NADP+ <=> Acetoacetyl-[acp] + NADPH + H+ (R04533, EC 2.3.1.85, 1.1.1.-). Catalysed by fatty acid synthase, animal type: FASN; carbonyl reductase 4 / 3-oxoacyl-[acyl-carrier protein] reductase beta subunit: CBR4 (117037424).
3. (3R)-3-Hydroxybutanoyl-[acyl-carrier protein] <=> But-2-enoyl-[acyl-carrier protein]. (3R)-3-Hydroxybutanoyl-[acyl-carrier protein] <=> But-2-enoyl-[acyl-carrier protein] + H2O (R04428, EC 2.3.1.85, 4.2.1.-). Catalysed by fatty acid synthase, animal type: FASN; 3-hydroxyacyl-thioester dehydratase, animal type: HTD2 (117037176).
4. But-2-enoyl-[acyl-carrier protein] <=> Butyryl-[acp]. Butyryl-[acp] + NADP+ <=> But-2-enoyl-[acyl-carrier protein] + NADPH + H+ (R04430, EC 2.3.1.85, 1.3.1.-). Catalysed by fatty acid synthase, animal type: FASN; mitochondrial enoyl-[acyl-carrier protein] reductase / trans-2-enoyl-CoA reductase: MECR (117027429).
5. Butyryl-[acp] + Malonyl-[acyl-carrier protein] => 3-Oxohexanoyl-[acp]. Butyryl-[acp] + Malonyl-[acyl-carrier protein] <=> 3-Oxohexanoyl-[acp] + CO2 + Acyl-carrier protein (R04952, EC 2.3.1.179, 2.3.1.85). Catalysed by fatty acid synthase, animal type: FASN; 3-oxoacyl-[acyl-carrier-protein] synthase II: OXSM.
6. 3-Oxohexanoyl-[acp] <=> (3R)-3-Hydroxyhexanoyl-[acyl-carrier protein]. (3R)-3-Hydroxyhexanoyl-[acyl-carrier protein] + NADP+ <=> 3-Oxohexanoyl-[acp] + NADPH + H+ (R04953, EC 2.3.1.85, 1.1.1.-). Catalysed by fatty acid synthase, animal type: FASN; carbonyl reductase 4 / 3-oxoacyl-[acyl-carrier protein] reductase beta subunit: CBR4.
7. (3R)-3-Hydroxyhexanoyl-[acyl-carrier protein] <=> trans-Hex-2-enoyl-[acp]. (3R)-3-Hydroxyhexanoyl-[acyl-carrier protein] <=> trans-Hex-2-enoyl-[acp] + H2O (R04954, EC 2.3.1.85, 4.2.1.-). Catalysed by fatty acid synthase, animal type: FASN; 3-hydroxyacyl-thioester dehydratase, animal type: HTD2.
8. trans-Hex-2-enoyl-[acp] <=> Hexanoyl-[acp]. Hexanoyl-[acp] + NADP+ <=> trans-Hex-2-enoyl-[acp] + NADPH + H+ (R04956, EC 2.3.1.85, 1.3.1.-). Catalysed by fatty acid synthase, animal type: FASN; mitochondrial enoyl-[acyl-carrier protein] reductase / trans-2-enoyl-CoA reductase: MECR.
9. Hexanoyl-[acp] + Malonyl-[acyl-carrier protein] => 3-Oxooctanoyl-[acp]. Hexanoyl-[acp] + Malonyl-[acyl-carrier protein] <=> 3-Oxooctanoyl-[acp] + CO2 + Acyl-carrier protein (R04957, EC 2.3.1.179, 2.3.1.85). Catalysed by fatty acid synthase, animal type: FASN; 3-oxoacyl-[acyl-carrier-protein] synthase II: OXSM.
10. 3-Oxooctanoyl-[acp] <=> (3R)-3-Hydroxyoctanoyl-[acyl-carrier protein]. (3R)-3-Hydroxyoctanoyl-[acyl-carrier protein] + NADP+ <=> 3-Oxooctanoyl-[acp] + NADPH + H+ (R04536, EC 2.3.1.85, 1.1.1.-). Catalysed by fatty acid synthase, animal type: FASN; carbonyl reductase 4 / 3-oxoacyl-[acyl-carrier protein] reductase beta subunit: CBR4.
11. (3R)-3-Hydroxyoctanoyl-[acyl-carrier protein] <=> trans-Oct-2-enoyl-[acp]. (3R)-3-Hydroxyoctanoyl-[acyl-carrier protein] <=> trans-Oct-2-enoyl-[acp] + H2O (R04537, EC 2.3.1.85, 4.2.1.-). Catalysed by fatty acid synthase, animal type: FASN; 3-hydroxyacyl-thioester dehydratase, animal type: HTD2.
12. trans-Oct-2-enoyl-[acp] <=> Octanoyl-[acp]. Octanoyl-[acp] + NADP+ <=> trans-Oct-2-enoyl-[acp] + NADPH + H+ (R04959, EC 2.3.1.85, 1.3.1.-). Catalysed by fatty acid synthase, animal type: FASN; mitochondrial enoyl-[acyl-carrier protein] reductase / trans-2-enoyl-CoA reductase: MECR.
13. Octanoyl-[acp] + Malonyl-[acyl-carrier protein] => 3-Oxodecanoyl-[acp]. Octanoyl-[acp] + Malonyl-[acyl-carrier protein] <=> 3-Oxodecanoyl-[acp] + CO2 + Acyl-carrier protein (R04960, EC 2.3.1.179, 2.3.1.85). Catalysed by fatty acid synthase, animal type: FASN; 3-oxoacyl-[acyl-carrier-protein] synthase II: OXSM.
14. 3-Oxodecanoyl-[acp] <=> (3R)-3-Hydroxydecanoyl-[acyl-carrier protein]. (3R)-3-Hydroxydecanoyl-[acyl-carrier protein] + NADP+ <=> 3-Oxodecanoyl-[acp] + NADPH (R04534, EC 2.3.1.85, 1.1.1.-). Catalysed by fatty acid synthase, animal type: FASN; carbonyl reductase 4 / 3-oxoacyl-[acyl-carrier protein] reductase beta subunit: CBR4.
15. (3R)-3-Hydroxydecanoyl-[acyl-carrier protein] <=> trans-Dec-2-enoyl-[acp]. (3R)-3-Hydroxydecanoyl-[acyl-carrier protein] <=> trans-Dec-2-enoyl-[acp] + H2O (R04535, EC 2.3.1.85, 4.2.1.-). Catalysed by fatty acid synthase, animal type: FASN; 3-hydroxyacyl-thioester dehydratase, animal type: HTD2.
16. trans-Dec-2-enoyl-[acp] <=> Decanoyl-[acp]. Decanoyl-[acp] + NADP+ <=> trans-Dec-2-enoyl-[acp] + NADPH + H+ (R04962, EC 2.3.1.85, 1.3.1.-). Catalysed by fatty acid synthase, animal type: FASN; mitochondrial enoyl-[acyl-carrier protein] reductase / trans-2-enoyl-CoA reductase: MECR.
17. Decanoyl-[acp] + Malonyl-[acyl-carrier protein] => 3-Oxododecanoyl-[acp]. Decanoyl-[acp] + Malonyl-[acyl-carrier protein] <=> 3-Oxododecanoyl-[acp] + CO2 + Acyl-carrier protein (R04963, EC 2.3.1.179, 2.3.1.85). Catalysed by fatty acid synthase, animal type: FASN; 3-oxoacyl-[acyl-carrier-protein] synthase II: OXSM.
18. 3-Oxododecanoyl-[acp] <=> (3R)-3-Hydroxydodecanoyl-[acyl-carrier protein]. (3R)-3-Hydroxydodecanoyl-[acyl-carrier protein] + NADP+ <=> 3-Oxododecanoyl-[acp] + NADPH + H+ (R04964, EC 2.3.1.85, 1.1.1.-). Catalysed by fatty acid synthase, animal type: FASN; carbonyl reductase 4 / 3-oxoacyl-[acyl-carrier protein] reductase beta subunit: CBR4.
19. (3R)-3-Hydroxydodecanoyl-[acyl-carrier protein] <=> trans-Dodec-2-enoyl-[acp]. (3R)-3-Hydroxydodecanoyl-[acyl-carrier protein] <=> trans-Dodec-2-enoyl-[acp] + H2O (R04965, EC 2.3.1.85, 4.2.1.-). Catalysed by fatty acid synthase, animal type: FASN; 3-hydroxyacyl-thioester dehydratase, animal type: HTD2.
20. trans-Dodec-2-enoyl-[acp] <=> Dodecanoyl-[acyl-carrier protein]. Dodecanoyl-[acyl-carrier protein] + NADP+ <=> trans-Dodec-2-enoyl-[acp] + NADPH + H+ (R04725, EC 2.3.1.85, 1.3.1.-). Catalysed by fatty acid synthase, animal type: FASN; mitochondrial enoyl-[acyl-carrier protein] reductase / trans-2-enoyl-CoA reductase: MECR.
21. Dodecanoyl-[acyl-carrier protein] + Malonyl-[acyl-carrier protein] => 3-Oxotetradecanoyl-[acp]. Dodecanoyl-[acyl-carrier protein] + Malonyl-[acyl-carrier protein] <=> 3-Oxotetradecanoyl-[acp] + CO2 + Acyl-carrier protein (R04726, EC 2.3.1.179, 2.3.1.85). Catalysed by fatty acid synthase, animal type: FASN; 3-oxoacyl-[acyl-carrier-protein] synthase II: OXSM.
22. 3-Oxotetradecanoyl-[acp] <=> (3R)-3-Hydroxytetradecanoyl-[acyl-carrier protein]. (3R)-3-Hydroxytetradecanoyl-[acyl-carrier protein] + NADP+ <=> 3-Oxotetradecanoyl-[acp] + NADPH + H+ (R04566, EC 2.3.1.85, 1.1.1.-). Catalysed by fatty acid synthase, animal type: FASN; carbonyl reductase 4 / 3-oxoacyl-[acyl-carrier protein] reductase beta subunit: CBR4.
23. (3R)-3-Hydroxytetradecanoyl-[acyl-carrier protein] <=> trans-Tetradec-2-enoyl-[acp]. (3R)-3-Hydroxytetradecanoyl-[acyl-carrier protein] <=> trans-Tetradec-2-enoyl-[acp] + H2O (R04568, EC 2.3.1.85, 4.2.1.-). Catalysed by fatty acid synthase, animal type: FASN; 3-hydroxyacyl-thioester dehydratase, animal type: HTD2.
24. trans-Tetradec-2-enoyl-[acp] <=> Tetradecanoyl-[acp]. Tetradecanoyl-[acp] + NADP+ <=> trans-Tetradec-2-enoyl-[acp] + NADPH + H+ (R04967, EC 2.3.1.85, 1.3.1.-). Catalysed by fatty acid synthase, animal type: FASN; mitochondrial enoyl-[acyl-carrier protein] reductase / trans-2-enoyl-CoA reductase: MECR.
25. Tetradecanoyl-[acp] + Malonyl-[acyl-carrier protein] => 3-Oxohexadecanoyl-[acp]. Tetradecanoyl-[acp] + Malonyl-[acyl-carrier protein] <=> 3-Oxohexadecanoyl-[acp] + CO2 + Acyl-carrier protein (R04968, EC 2.3.1.179, 2.3.1.85). Catalysed by fatty acid synthase, animal type: FASN; 3-oxoacyl-[acyl-carrier-protein] synthase II: OXSM.
26. 3-Oxohexadecanoyl-[acp] <=> (3R)-3-Hydroxypalmitoyl-[acyl-carrier protein]. (3R)-3-Hydroxypalmitoyl-[acyl-carrier protein] + NADP+ <=> 3-Oxohexadecanoyl-[acp] + NADPH + H+ (R04543, EC 2.3.1.85, 1.1.1.-). Catalysed by fatty acid synthase, animal type: FASN; carbonyl reductase 4 / 3-oxoacyl-[acyl-carrier protein] reductase beta subunit: CBR4.
27. (3R)-3-Hydroxypalmitoyl-[acyl-carrier protein] <=> trans-Hexadec-2-enoyl-[acp]. (3R)-3-Hydroxypalmitoyl-[acyl-carrier protein] <=> trans-Hexadec-2-enoyl-[acp] + H2O (R04544, EC 2.3.1.85, 4.2.1.-). Catalysed by fatty acid synthase, animal type: FASN; 3-hydroxyacyl-thioester dehydratase, animal type: HTD2.
28. trans-Hexadec-2-enoyl-[acp] <=> Hexadecanoyl-[acp]. Hexadecanoyl-[acp] + NADP+ <=> trans-Hexadec-2-enoyl-[acp] + NADPH + H+ (R04970, EC 2.3.1.85, 1.3.1.-). Catalysed by fatty acid synthase, animal type: FASN; mitochondrial enoyl-[acyl-carrier protein] reductase / trans-2-enoyl-CoA reductase: MECR.

## Fatty acid biosynthesis, initiation (module M00082, complete in this genome)
1. Acetyl-CoA <=> Malonyl-CoA. ATP + Acetyl-CoA + HCO3- <=> ADP + Orthophosphate + Malonyl-CoA (R00742, EC 6.4.1.2). Catalysed by acetyl-CoA carboxylase / biotin carboxylase 2: ACACB (117017281); acetyl-CoA carboxylase / biotin carboxylase 1: ACACA (117013512).
2. Malonyl-CoA => Malonyl-[acyl-carrier protein]. Malonyl-CoA + Acyl-carrier protein <=> CoA + Malonyl-[acyl-carrier protein] (R01626, EC 2.3.1.39, 2.3.1.85). Catalysed by [acyl-carrier-protein] S-malonyltransferase: MCAT (117029457); fatty acid synthase, animal type: FASN.
3. From the substrate of step 1: Acetyl-CoA => Acetyl-[acyl-carrier protein]. Acetyl-CoA + Acyl-carrier protein <=> CoA + Acetyl-[acyl-carrier protein] (R01624, EC 2.3.1.85). Catalysed by fatty acid synthase, animal type: FASN.
4. Acetyl-[acyl-carrier protein] + Malonyl-[acyl-carrier protein] => Acetoacetyl-[acp]. Reaction R04355 (FASN, OXSM), as in step 1 of module M00083.

## Further reactions
* Hexadecanoic acid => Palmitoyl-CoA. ATP + Hexadecanoic acid + CoA <=> AMP + Palmitoyl-CoA + Diphosphate (R01280, EC 6.2.1.3). Catalysed by long-chain-fatty-acid---CoA ligase: ACSL6 (117016731), ACSL4 (117021453), ACSL1 (117021738), ACSL3 (117025968), ACSL5 (117035978); long-chain-fatty-acid---CoA ligase: ACSBG1 (117018801), ACSBG2 (117038151).
* Acyl-[acyl-carrier protein] + Malonyl-[acyl-carrier protein] => 3-Oxoacyl-[acyl-carrier protein]. Acyl-[acyl-carrier protein] + Malonyl-[acyl-carrier protein] <=> 3-Oxoacyl-[acyl-carrier protein] + CO2 + Acyl-carrier protein (R02768, EC 2.3.1.179). Catalysed by 3-oxoacyl-[acyl-carrier-protein] synthase II: OXSM.
* 3-Oxoacyl-[acyl-carrier protein] <=> (3R)-3-Hydroxyacyl-[acyl-carrier protein]. (3R)-3-Hydroxyacyl-[acyl-carrier protein] + NADP+ <=> 3-Oxoacyl-[acyl-carrier protein] + NADPH + H+ (R02767, EC 1.1.1.-). Catalysed by carbonyl reductase 4 / 3-oxoacyl-[acyl-carrier protein] reductase beta subunit: CBR4.
* (3R)-3-Hydroxyacyl-[acyl-carrier protein] <=> trans-2,3-Dehydroacyl-[acyl-carrier protein]. (3R)-3-Hydroxyacyl-[acyl-carrier protein] <=> trans-2,3-Dehydroacyl-[acyl-carrier protein] + H2O (R10208, EC 4.2.1.-). Catalysed by 3-hydroxyacyl-thioester dehydratase, animal type: HTD2.
* trans-2,3-Dehydroacyl-[acyl-carrier protein] <=> Acyl-[acyl-carrier protein]. Acyl-[acyl-carrier protein] + NADP+ <=> trans-2,3-Dehydroacyl-[acyl-carrier protein] + NADPH + H+ (R01404, EC 1.3.1.-). Catalysed by fatty acid synthase, animal type: FASN; mitochondrial enoyl-[acyl-carrier protein] reductase / trans-2-enoyl-CoA reductase: MECR.
* Hexadecanoyl-[acp] + Malonyl-[acyl-carrier protein] => 3-Oxostearoyl-[acp]. Hexadecanoyl-[acp] + Malonyl-[acyl-carrier protein] <=> 3-Oxostearoyl-[acp] + Acyl-carrier protein + CO2 (R07762, EC 2.3.1.179). Catalysed by 3-oxoacyl-[acyl-carrier-protein] synthase II: OXSM.
* Octanoyl-[acp] => Octanoic acid. Octanoyl-[acp] + H2O <=> Acyl-carrier protein + Octanoic acid (R08157, EC 3.1.2.21). Catalysed by medium-chain acyl-[acyl-carrier-protein] hydrolase: OLAH (117019110).
* Decanoyl-[acp] => Decanoic acid. Decanoyl-[acp] + H2O <=> Acyl-carrier protein + Decanoic acid (R08158, EC 3.1.2.21). Catalysed by medium-chain acyl-[acyl-carrier-protein] hydrolase: OLAH.
* Dodecanoyl-[acyl-carrier protein] => Dodecanoic acid. Dodecanoyl-[acyl-carrier protein] + H2O <=> Acyl-carrier protein + Dodecanoic acid (R04014, EC 3.1.2.21). Catalysed by medium-chain acyl-[acyl-carrier-protein] hydrolase: OLAH.
* Tetradecanoyl-[acp] => Tetradecanoic acid. Tetradecanoyl-[acp] + H2O <=> Acyl-carrier protein + Tetradecanoic acid (R08159, EC 3.1.2.14). Catalysed by fatty acid synthase, animal type: FASN.
* Hexadecanoyl-[acp] => Hexadecanoic acid. Hexadecanoyl-[acp] + H2O <=> Acyl-carrier protein + Hexadecanoic acid (R01706, EC 2.3.1.85). Catalysed by fatty acid synthase, animal type: FASN.
* Malonyl-CoA + Acetyl-CoA => Long-chain fatty acid. Acetyl-CoA + n Malonyl-CoA + 2n NADPH + 2n H+ <=> Long-chain fatty acid + n CO2 + 2n NADP+ + (n+1) CoA + n H2O (R05188, EC 2.3.1.85). Catalysed by fatty acid synthase, animal type: FASN.
* Long-chain fatty acid => Long-chain acyl-CoA. ATP + Long-chain fatty acid + CoA <=> AMP + Diphosphate + Long-chain acyl-CoA (R00390, EC 6.2.1.3). Catalysed by long-chain-fatty-acid---CoA ligase: ACSL6, ACSL4, ACSL1, ACSL3, ACSL5; long-chain-fatty-acid---CoA ligase: ACSBG1, ACSBG2.
* Malonate => Malonyl-CoA. ATP + Malonate + CoA <=> AMP + Diphosphate + Malonyl-CoA (R12300, EC 6.2.1.76, 6.2.1.-). Catalysed by malonyl-CoA/methylmalonyl-CoA synthetase: ACSF3 (117035240).
* Long-chain acyl-[acyl-carrier protein] => Long-chain fatty acid. Long-chain acyl-[acyl-carrier protein] + H2O <=> Acyl-carrier protein + Long-chain fatty acid (R12329, EC 3.1.2.21). Catalysed by medium-chain acyl-[acyl-carrier-protein] hydrolase: OLAH.

## Other genes on the map
* HSD17B8 (117018515): estradiol 17-beta-dehydrogenase 8 isoform X1 [K13370; EC 1.1.1.62, 1.1.1.239]

## Modules complete in this genome
* beta-Oxidation, acyl-CoA synthesis (M00086)
* Fatty acid biosynthesis, initiation (M00082)
* Fatty acid biosynthesis, elongation (M00083)
* Fatty acid biosynthesis in mitochondria, animals (M00873)
